# AT2G28810 targets

Organism: Arabidopsis thaliana
Source: PlantRegMap
Method: promoter motif matches that lie in conserved elements or pass the FunTFBS conservation filter

Targets with a functional binding site (FunTFBS) (89):
ALMT6, AP1, AT1G01300, AT1G05920, AT1G10455, AT1G15090, AT1G15450, AT1G24360, AT1G27020, AT1G27520, AT1G51355, AT1G53285, AT1G64625, AT1G69580, AT1G73850, AT1G77660, AT2G01210, AT2G25565, AT2G25950, AT2G29150, AT2G34310, AT2G34590, AT2G46360, AT3G03440, AT3G06142,
AT3G10116, AT3G12760, AT3G22142, AT3G22275, AT3G24330, AT3G30460, AT3G44220, AT3G45030, AT3G51690, AT3G52740, AT3G56810, AT3G58130, AT4G01960, AT4G09432, AT4G25320, AT4G28930, AT4G32600, AT4G37380, AT4G39040, AT4G39190, AT5G09445, AT5G13917, AT5G14370, AT5G21222, AT5G24165,
AT5G35560, AT5G38960, AT5G41390, AT5G47060, ATMYC1, BRL1, CDKD1;1, CIP7, CSY5, EX2, FAF3, FER3, FRD3, FTSH8, GPX2, HDG8, IDH-III, iqd15, IQD19, KLCR1, LCR2, LCR35, LOX3, LUL4, MIR395e,
MYB102, PRA1.F4, PWP2, RLK902, RLP53, RVE1, SOT12, SRS4, TLP10, TOPP3, TPPH, TRM15, TSF, UMAMIT17

Targets with a motif in a conserved element (423):
ABCB1, ABCB9, ABCG11, ABI1, ACS4, AGP23, AHP3, AHP4, ANAC087, ANT, APG9, AREB3, AT1G01350, AT1G03050, AT1G04780, AT1G05370, AT1G06710, AT1G07160, AT1G07170, AT1G07760, AT1G09460, AT1G09640, AT1G10120, AT1G11860, AT1G11990,
AT1G12890, AT1G13195, AT1G13920, AT1G14390, AT1G15800, AT1G16760, AT1G16960, AT1G18530, AT1G21090, AT1G21510, AT1G22690, AT1G23530, AT1G24030, AT1G29010, AT1G29520, AT1G30320, AT1G31440, AT1G31772, AT1G33415, AT1G35490, AT1G43020, AT1G46336, AT1G47740, AT1G49920, AT1G49930,
AT1G52565, AT1G53560, AT1G54590, AT1G61350, AT1G62050, AT1G62730, AT1G62870, AT1G63520, AT1G64800, AT1G65240, AT1G66245, AT1G68330, AT1G68430, AT1G68810, AT1G68860, AT1G70505, AT1G70949, AT1G70950, AT1G72720, AT1G75400, AT1G76250, AT1G78265, AT1G79480, AT1G80280, AT1G80610,
AT2G01275, AT2G01460, AT2G01990, AT2G02060, AT2G02870, AT2G03200, AT2G07692, AT2G07766, AT2G07793, AT2G07794, AT2G14850, AT2G14880, AT2G16385, AT2G16630, AT2G16990, AT2G18750, AT2G21380, AT2G22460, AT2G22730, AT2G26850, AT2G28315, AT2G28810, AT2G29040, AT2G30700, AT2G31271,
AT2G31800, AT2G31810, AT2G34350, AT2G34450, AT2G36026, AT2G36650, AT2G37530, AT2G40640, AT2G41225, AT2G43230, AT2G43990, AT2G44500, AT2G44940, AT2G45010, AT2G45520, AT2G45530, AT2G46308, AT2G46630, AT2G47350, AT3G01810, AT3G02360, AT3G02790, AT3G02910, AT3G05050, AT3G05980,
AT3G07540, AT3G08600, AT3G10330, AT3G10860, AT3G11760, AT3G13227, AT3G13480, AT3G13857, AT3G19370, AT3G19895, AT3G20530, AT3G24450, AT3G25590, AT3G26020, AT3G42628, AT3G45050, AT3G48115, AT3G49350, AT3G50780, AT3G50808, AT3G50895, AT3G51070, AT3G51620, AT3G51642, AT3G52900,
AT3G53010, AT3G53190, AT3G54740, AT3G55240, AT3G57940, AT3G58670, AT3G59300, AT3G59650, AT3G59695, AT4G00940, AT4G01290, AT4G01700, AT4G02010, AT4G08270, AT4G09160, AT4G11450, AT4G12790, AT4G13030, AT4G13600, AT4G13620, AT4G14490, AT4G14500, AT4G17098, AT4G17680, AT4G17800,
AT4G20970, AT4G23870, AT4G24231, AT4G25433, AT4G27480, AT4G29100, AT4G29240, AT4G29950, AT4G30900, AT4G30993, AT4G31140, AT4G32330, AT4G32620, AT4G33040, AT4G33130, AT4G33160, AT4G34560, AT4G34600, AT4G35070, AT4G36520, AT4G38660, AT4G39700, AT5G01720, AT5G03140, AT5G04460,
AT5G05365, AT5G05800, AT5G06730, AT5G13250, AT5G13520, AT5G16520, AT5G16720, AT5G18460, AT5G18910, AT5G19760, AT5G23390, AT5G24240, AT5G26050, AT5G26730, AT5G32597, AT5G35110, AT5G38310, AT5G38700, AT5G40540, AT5G41100, AT5G42500, AT5G43260, AT5G45470, AT5G45840, AT5G46080,
AT5G48385, AT5G49960, AT5G50150, AT5G52901, AT5G52960, AT5G53480, AT5G54630, AT5G58200, AT5G62560, AT5G62960, AT5G63940, AT5G65170, AT5G65495, AT5G66050, AT5G67460, ATAF1, ATCG00320, ATCG01150, ATE2F2, ATH1, ATK2, ATL4H, ATMG00130, ATMG00360, ATMG00420,
ATMG00460, ATMG00470, ATMG00640, ATMG01160, BAG2, BARD1, BAS1, BBX17, BEE2, BLH3, BLT, BRL3, BRM, CAD1, CDC48, CIPK21, CKX6, CKX7, CLE25, CLE42, CLL2, CNGC10, CNGC13, CNGC14, CNGC19,
CPC, CPUORF7, CR4, CRCK2, CRF5, CT-BMY, CYCA2;3, CYCB2;2, CYP714A2, DAG2, DEAR2, DPA4, E2F1, ECH2, EDA8, EHD1, EMB2762, EMB3105, EOL2, EPF1, ERF-1, ERS1, EXPA1, EXPA10, EXPA15,
EXPA4, EXPA8, FAB1C, GATA26, GLY2, GRF1, GSH1, HA11, HA9, HB2, HB31, HCF173, HKL3, HLECRK, IAA11, ICDH, IDD5, IDL1, IQD12, ITPK4, J2, JAZ10, JMJD5, KAN2, KNAT1,
KNAT7, LCR, LCR66, LOG5, LOV1, MAKR5, MAKR6, MAP70-1, MAP70-5, MAPKKK15, MBD9, MHK, MIR164a, MIR166e, MIR172e, MKP1, ML4, MLO12, MUR4, MYB27, MYB61, MYB69, NAC038, NAC045, NAC057,
NAC080, NARA5, ndhH, NIK3, NPR3, NUP1, OBP2, PAB3, PAT2, PHYA, PI, PIP2E, PRAF1, PRK5, PSAT1, PSK6, PTF1, PTR2, PXY, RAB11c, RGF5, RGS1, RHS16, RIC1, RKL1,
RLP51, ROXY2, RPK2, rps14, rps15, rps7, RTFL10, SAR1, SBE2.2, SCL3, scpl44, SDR2, SEP4, SEU, SK13, SKL2, SMC5, SPL13A, SPL13B, SVL4, SYTD, TBL36, TBL43, TCP20, THX,
TIM44-2, TMN7, TPR2, TT4, U6-26, UBC29, UBP24, UMAMIT24, UMAMIT32, UMAMIT6, VHA-E2, VHP2;2, VPS20.2, VRN5, WEB1, WOX4, WRKY22, WRKY25, WRKY31, XLG1, XLG2, XTH7, YKT61

Family: Dof
Product: Dof-type zinc finger DNA-binding family protein
